Pathway: Basal transcription factors - Aquila chrysaetos chrysaetos (golden eagle)
KEGG pathway achc03022
Organism: Aquila chrysaetos chrysaetos (golden eagle) (Eukaryotes > Animals > Birds > Accipitriformes)
The steps and any description are KEGG's general ones. This genome's genes are matched to them by orthology.
Class: Genetic Information Processing > Transcription

Genes:
  GTF2A1 (115349192): transcription initiation factor IIA subunit 1 isoform X1 [K03122]
  GTF2A1L (115349757): TFIIA-alpha and beta-like factor isoform X2 [K03122]
  GTF2A2 (115341850): transcription initiation factor IIA subunit 2 [K03123]
  GTF2B (115349199): transcription initiation factor IIB isoform X1 [K03124]
  TBPL2 (115334778): TATA box-binding protein-like 2 [K03120]
  TBPL1 (115344823): TATA box-binding protein-like 1 [K03120]
  TBP (115350406): TATA-box-binding protein [K03120]
  TAF1 (115333605): transcription initiation factor TFIID subunit 1 isoform X2 [K03125; EC 2.3.1.48, 2.7.11.1]
  TAF2 (115340202): transcription initiation factor TFIID subunit 2 isoform X1 [K03128]
  TAF7L (115333863): transcription initiation factor TFIID subunit 7-like [K03132]
  TAF8 (115335096): transcription initiation factor TFIID subunit 8 isoform X1 [K14649]
  TAF3 (115341561): transcription initiation factor TFIID subunit 3 [K14650]
  TAF10 (115353223): transcription initiation factor TFIID subunit 10 isoform X1 [K03134]
  TAF5 (115347955): transcription initiation factor TFIID subunit 5 isoform X1 [K03130]
  TAF5L (115350064): TAF5-like RNA polymerase II p300/CBP-associated factor-associated factor 65 kDa subunit 5L isoform X1 [K03130]
  TAF4 (115339700): transcription initiation factor TFIID subunit 4 [K03129]
  TAF4B (115340791): transcription initiation factor TFIID subunit 4B [K03129]
  115345659: transcription initiation factor TFIID subunit 4-like [K03129]
  TAF12 (115351685): transcription initiation factor TFIID subunit 12 isoform X1 [K03126]
  115338322: LOW QUALITY PROTEIN: TAF6-like RNA polymerase II p300/CBP-associated factor-associated factor 65 kDa subunit 6L [K03131]
  TAF6 (115338400): LOW QUALITY PROTEIN: transcription initiation factor TFIID subunit 6 [K03131]
  115338462: LOW QUALITY PROTEIN: TAF6-like RNA polymerase II p300/CBP-associated factor-associated factor 65 kDa subunit 6L [K03131]
  TAF9B (115333886): transcription initiation factor TFIID subunit 9B [K14535]
  TAF11 (115334836): transcription initiation factor TFIID subunit 11 [K03135]
  TAF13 (115343573): transcription initiation factor TFIID subunit 13 [K03127]
  TAF15 (115347191): TATA-binding protein-associated factor 2N isoform X1 [K14651]
  115340587: general transcription factor IIE subunit 1-like isoform X1 [K03136]
  GTF2E1 (115344128): general transcription factor IIE subunit 1 [K03136]
  GTF2E2 (115344811): transcription initiation factor IIE subunit beta isoform X1 [K03137]
  GTF2F2 (115350573): general transcription factor IIF subunit 2 isoform X1 [K03139; EC 5.6.2.-]
  GTF2H1 (115351481): general transcription factor IIH subunit 1 isoform X2 [K03141]
  115336515: general transcription factor IIH subunit 2 isoform X1 [K03142]
  GTF2H3 (115345790): general transcription factor IIH subunit 3 isoform X1 [K03143]
  115337540: LOW QUALITY PROTEIN: general transcription factor IIH subunit 4-like [K03144]
  ERCC3 (115342456): general transcription and DNA repair factor IIH helicase subunit XPB isoform X1 [K10843; EC 5.6.2.4]
  ERCC2 (115338549): general transcription and DNA repair factor IIH helicase subunit XPD [K10844; EC 5.6.2.3]
  GTF2H5 (115344880): general transcription factor IIH subunit 5 isoform X1 [K10845]
  CDK7 (115336821): cyclin-dependent kinase 7 isoform X1 [K02202; EC 2.7.11.22, 2.7.11.23]
  MNAT1 (115337129): CDK-activating kinase assembly factor MAT1 isoform X1 [K10842]
  CCNH (115336502): cyclin-H isoform X2 [K06634]
  GTF2I (115346792): general transcription factor II-I isoform X1 [K03121]
